# Apelin signaling pathway - Opisthocomus hoazin (hoatzin)
KEGG pathway oha04371
Organism: Opisthocomus hoazin (hoatzin) (Eukaryotes > Animals > Birds > other Neoaves)
The steps and any description are KEGG's general ones. This genome's genes are matched to them by orthology.
Class: Environmental Information Processing > Signal transduction

[Interactions and regulation (reference wiring, genes placed by orthology)]
  GNAI3 group (GNAI3, GNAI2, GNAI1, GNB1, GNB3, GNB4, GNB5, GNG2, GNG4, GNG5, GNG10, GNG13, GNGT2) activates PRKCE.
  GNAI3 group inhibits ADCY1 group (ADCY1, ADCY2, ADCY3, ADCY5, ADCY7, ADCY8, ADCY9).
  ADCY1 group activates 3',5'-Cyclic AMP.
  3',5'-Cyclic AMP activates PRKACB.
  GNAQ group (GNAQ, GNB1, GNB3, GNB4, GNB5, GNG2, GNG4, GNG5, GNG10, GNG13, GNGT2) activates PLCB2/PLCB4/PLCB1.
  PLCB2/PLCB4/PLCB1 activates D-myo-Inositol 1,4,5-trisphosphate and Diacylglycerol.
  Diacylglycerol activates PRKCE.
  D-myo-Inositol 1,4,5-trisphosphate activates ITPR1/ITPR2/ITPR3 and RYR2/RYR3.
  RYR2/RYR3 activates Calcium cation.
  Calcium cation activates CALM2 group (CALM2, CALM1, CALML4, 104334817 [CALM]).
  CALM2 group activates NOS1/NOS2.
  NOS1/NOS2 activates Nitric oxide.

[Genes]
  ADCY1 (104334085): adenylate cyclase type 1 [K08041; EC 4.6.1.1]
  ADCY2 (104337731): adenylate cyclase type 2 [K08042; EC 4.6.1.1]
  ADCY3 (104334752): LOW QUALITY PROTEIN: adenylate cyclase type 3 [K08043; EC 4.6.1.1]
  ADCY5 (104337463): LOW QUALITY PROTEIN: adenylate cyclase type 5 [K08045; EC 4.6.1.1]
  ADCY7 (104338983): adenylate cyclase type 7 [K08047; EC 4.6.1.1]
  ADCY8 (104335886): adenylate cyclase type 8 [K08048; EC 4.6.1.1]
  ADCY9 (104331018): adenylate cyclase type 9 [K08049; EC 4.6.1.1]
  PRKACB (104338831): cAMP-dependent protein kinase catalytic subunit beta isoform X1 [K04345; EC 2.7.11.11]
  GNAI3 (104329381): guanine nucleotide-binding protein G(k) subunit alpha [K04630]
  GNAI2 (104331317): guanine nucleotide-binding protein G(i) subunit alpha-2 [K04630]
  GNAI1 (104337607): guanine nucleotide-binding protein G(i) subunit alpha-1 [K04630]
  GNB1 (104329335): guanine nucleotide-binding protein G(I)/G(S)/G(T) subunit beta-1 [K04536]
  GNB3 (104327137): guanine nucleotide-binding protein G(I)/G(S)/G(T) subunit beta-3 isoform X1 [K07825]
  GNB4 (104334421): guanine nucleotide-binding protein subunit beta-4 isoform X1 [K04538]
  GNB5 (104334578): guanine nucleotide-binding protein subunit beta-5 [K04539]
  GNG2 (104333982): guanine nucleotide-binding protein G(I)/G(S)/G(O) subunit gamma-2 [K07826]
  GNG4 (104328289): guanine nucleotide-binding protein G(I)/G(S)/G(O) subunit gamma-4 [K04541]
  GNG5 (104338871): LOW QUALITY PROTEIN: guanine nucleotide-binding protein G(I)/G(S)/G(O) subunit gamma-5 [K04542]
  GNG10 (104338365): guanine nucleotide-binding protein G(I)/G(S)/G(O) subunit gamma-10 [K04545]
  GNG13 (104330730): guanine nucleotide-binding protein G(I)/G(S)/G(O) subunit gamma-13 [K04547]
  GNGT2 (104328538): guanine nucleotide-binding protein G(I)/G(S)/G(O) subunit gamma-T2 [K04549]
  GNAQ (104333384): guanine nucleotide-binding protein G(q) subunit alpha [K04634]
  PLCB2 (104326710): 1-phosphatidylinositol 4,5-bisphosphate phosphodiesterase beta-2 [K05858; EC 3.1.4.11]
  PLCB4 (104330719): LOW QUALITY PROTEIN: 1-phosphatidylinositol 4,5-bisphosphate phosphodiesterase beta-4 [K05858; EC 3.1.4.11]
  PLCB1 (104330725): 1-phosphatidylinositol 4,5-bisphosphate phosphodiesterase beta-1 [K05858; EC 3.1.4.11]
  ITPR1 (104338381): inositol 1,4,5-trisphosphate receptor type 1 [K04958]
  ITPR2 (104335261): inositol 1,4,5-trisphosphate receptor type 2 [K04959]
  ITPR3 (104335704): inositol 1,4,5-trisphosphate receptor type 3 [K04960]
  RYR2 (104328308): ryanodine receptor 2 [K04962]
  RYR3 (104326980): ryanodine receptor 3 [K04963]
  CALM2 (104326680): calmodulin-A [K02183]
  CALM1 (104331540): calmodulin [K02183]
  CALML4 (104333273): calmodulin-like protein 4 [K02183]
  104334817: calmodulin, striated muscle [K02183]
  NOS1 (104334673): LOW QUALITY PROTEIN: nitric oxide synthase, brain [K13240; EC 1.14.13.39]
  NOS2 (104328059): nitric oxide synthase, inducible [K13241; EC 1.14.13.39]
  PRKCE (104333589): protein kinase [K18050; EC 2.7.11.13]
